A KEGG organism pathway
Organism: Vibrio furnissii (Prokaryotes > Bacteria > other Gammaproteobacteria > Vibrio)
Projected from a reference pathway through KEGG orthologs, so not all of it need apply to this organism.

[Genes]
  vfu_A02395: transcription-repair coupling factor [K03723; EC 5.6.2.4]
  vfu_A03123: UvrABC system protein A (UvrA protein) (Excinuclease ABC subunit A) [K03701]
  vfu_A02582: excinuclease ABC subunit B [K03702]
  vfu_A02142: excinuclease ABC subunit C [K03703]
  vfu_A00224: DNA-dependent helicase II [K03657; EC 5.6.2.4]
  vfu_A00423: DNA polymerase I [K02335; EC 2.7.7.7]
  vfu_A02632: DNA ligase [K01972; EC 6.5.1.2]

The pathway described above: Nucleotide excision repair - Vibrio furnissii
KEGG pathway vfu03420
Class: Genetic Information Processing > Replication and repair
